Organism: Solanum tuberosum
Source: MapMan bin assignment (PLAZA 5.0)

Genes assigned to this bin (8):
- PGSC0003DMG401003899
- LOC102585168 (phosphatidylinositol 4-phosphate 5-kinase 2)
- PGSC0003DMG400023658
- LOC102595995 (phosphatidylinositol 4-phosphate 5-kinase 6-like)
- LOC102578988 (phosphatidylinositol 4-phosphate 5-kinase 8)
- LOC102585270 (phosphatidylinositol 4-phosphate 5-kinase 1-like)
- PGSC0003DMG400008369
- PGSC0003DMG400018382

MapMan bin: Multi-process regulation > phosphatidylinositol and inositol phosphate system > biosynthesis > phosphatidylinositol kinase activities > phosphatidylinositol 4-phosphate 5-kinase (PIP5K)
Identifier: 27.5.1.4.3
Parent bin: Multi-process regulation > phosphatidylinositol and inositol phosphate system > biosynthesis > phosphatidylinositol kinase activities
